Pathway: Folate transport and metabolism - Hyla sarda (Sardinian treefrog)
KEGG pathway hsq04981
Organism: Hyla sarda (Sardinian treefrog) (Eukaryotes > Animals > Amphibians > Anura)
Projected from a reference pathway through KEGG orthologs, so not all of it need apply to this organism.
Only part of this genome's gene assignments is listed here.
Class: Organismal Systems > Digestive system

Genes:
130311286: betaine-homocysteine S-methyltransferase [K00544; EC 2.1.1.5]
SHMT1 (130284797): glycine hydroxymethyltransferase [K00600; EC 2.1.2.1]
SHMT2 (130358770): glycine hydroxymethyltransferase [K00600; EC 2.1.2.1]
FPGS (130291559): folylpolyglutamate synthase [K01930; EC 6.3.2.17]
130312826: solute carrier organic anion transporter family member 1B3-like [K05043]
130285007: ATP-binding cassette, subfamily C (CFTR/MRP), member 1 [K05665; EC 7.6.2.3]
ABCC1 (130285127): ATP-binding cassette, subfamily C (CFTR/MRP), member 1 [K05665; EC 7.6.2.3]
ABCC3 (130297547): ATP-binding cassette, subfamily C (CFTR/MRP), member 3 [K05667]
ABCC5 (130361915): ATP-binding cassette, subfamily C (CFTR/MRP), member 5 [K05668]
ABCC4 (130355455): ATP-binding cassette, subfamily C (CFTR/MRP), member 4 [K05673]
SLCO2B1 (130358196): solute carrier organic anion transporter family, member 2B [K14352]
130358318: glutamate carboxypeptidase II (folate hydrolase 1) [K14592; EC 3.4.17.21]
MTHFR (130293484): methylenetetrahydrofolate reductase (NADPH) [K25004; EC 1.5.1.53]
